One subsystem of Path2Models BMID000000142142, a genome-scale metabolic model of Polaribacter sp. MED152: 16 reactions and 16 genes.
The model assigns no subsystems; reactions are grouped by the KEGG pathway of their KEGG reaction, so a group may be only a fragment of its pathway. Arrows are two-way because the pipeline did not curate directions.

1. (S)-3-Hydroxybutanoyl-CoA hydro-lyase, EC 4.2.1.-, 4.2.1.116, 4.2.1.17, 4.2.1.55
   H2O + crotonoyl-CoA(4-) ⇌ (S)-3-hydroxybutanoyl-CoA(4-)  (intracellular)
   Genes: MED152_11649 or MED152_09440
   KEGG R03026

2. (S)-3-Hydroxybutanoyl-CoA:NAD+ oxidoreductase, EC 1.1.1.157, 1.1.1.211, 1.1.1.35
   H(+) + NADH(2-) + acetoacetyl-CoA(4-) ⇌ (S)-3-hydroxybutanoyl-CoA(4-) + NAD(+)  (intracellular)
   Genes: MED152_05285 or MED152_01705
   KEGG R01975

3. 2-oxoadipate dehydrogenase complex, EC 1.2.1.52, 1.2.4.2, 1.8.1.4, 2.3.1.61
   CoA + 2-oxoadipate(2-) + NAD(+) ⇌ NADH(2-) + CO(2) + glutaryl-CoA(5-)  (intracellular)
   Genes: MED152_07940
   KEGG R01933

4. Glutaryl-CoA:(acceptor) 2,3-oxidoreductase (decarboxylating), EC 1.3.8.6, 1.3.99.7
   CO(2) + crotonoyl-CoA(4-) + a reduced electron-transfer flavoprotein ⇌ Electron-transferring flavoprotein + glutaryl-CoA(5-)  (intracellular)
   Genes: MED152_10560
   KEGG R02488

5. 2-Amino-3-carboxymuconate semialdehyde carboxy-lyase, EC 4.1.1.45
   2 H(+) + cis,cis-2-amino-3-(3-oxoprop-1-enyl)but-2-enedioate ⇌ CO(2) + 2-aminomuconic 6-semialdehyde  (intracellular)
   Genes: MED152_12789
   KEGG R04323

6. 2-Aminomuconate semialdehyde:NAD+ 6-oxidoreductase, EC 1.2.1.32
   H2O + 2-aminomuconic 6-semialdehyde + NAD(+) ⇌ 2 H(+) + NADH(2-) + 2-Aminomuconate  (intracellular)
   Genes: MED152_12769
   KEGG R03889

7. 2-aminomuconate aminohydrolase, EC 3.5.99.5
   H(+) + H2O + 2-Aminomuconate ⇌ H(+) + NH4(+) + (3E)-2-oxohex-3-enedioate  (intracellular)
   Genes: MED152_12764
   KEGG R03887

8. Indole-3-acetamide amidohydrolase, EC 3.5.1.4
   H2O + indole-3-acetamide ⇌ NH4(+) + indole-3-acetate  (intracellular)
   Genes: MED152_03960
   KEGG R03096

9. Acetyl-CoA:acetyl-CoA C-acetyltransferase, EC 2.3.1.16, 2.3.1.9
   CoA + acetoacetyl-CoA(4-) ⇌ 2 acetyl-CoA(4-)  (intracellular)
   Genes: MED152_04775
   KEGG R00238

10. 3-Hydroxyanthranilate:oxygen 3,4-oxidoreductase (decyclizing), EC 1.13.11.6
   H(+) + cis,cis-2-amino-3-(3-oxoprop-1-enyl)but-2-enedioate ⇌ 3-hydroxyanthranilate + dioxygen  (intracellular)
   Genes: MED152_12779
   KEGG R02665

11. 3-Hydroxy-L-kynurenine hydrolase, EC 3.7.1.3
   H2O + 3-hydroxy-L-kynurenine zwitterion ⇌ H(+) + L-alanine zwitterion + 3-hydroxyanthranilate  (intracellular)
   Genes: MED152_12754
   KEGG R02668

12. R02670, EC 1.11.1.21, 1.11.1.6
   2 H(+) + 2 hydrogen peroxide + 2 superoxide + Cinnavalininate ⇌ 2 3-hydroxyanthranilate + 4 dioxygen  (intracellular)
   Genes: MED152_05245
   KEGG R02670

13. L-Kynurenine,NADPH:oxygen oxidoreductase (3-hydroxylating), EC 1.14.13.9
   H2O + NADP(+) + 3-hydroxy-L-kynurenine zwitterion ⇌ H(+) + L-kynurenine zwitterion + dioxygen + NADPH  (intracellular)
   Genes: MED152_12759
   KEGG R01960

14. L-Kynurenine hydrolase, EC 3.7.1.3
   H2O + L-kynurenine zwitterion ⇌ H(+) + anthranilate + L-alanine zwitterion  (intracellular)
   Genes: MED152_12754
   KEGG R00987

15. Formylkynurenine hydrolase, EC 3.7.1.3
   H(+) + N-formylanthranilate + L-alanine zwitterion ⇌ N-formyl-L-kynurenine zwitterion + H2O  (intracellular)
   Genes: MED152_12754
   KEGG R03936

16. L-tryptophan:oxygen 2,3-oxidoreductase (decyclizing), EC 1.13.11.11, 1.13.11.52
   dioxygen + L-tryptophan zwitterion ⇌ N-formyl-L-kynurenine zwitterion  (intracellular)
   Genes: MED152_09370
   KEGG R00678

Genes: MED152_05285, MED152_01705, MED152_11649, MED152_09440, MED152_04775, MED152_10560, MED152_07940, MED152_12769, MED152_12789, MED152_12779, MED152_12754, MED152_12759, MED152_09370, MED152_03960, MED152_12764, MED152_05245

Subsystem: Tryptophan metabolism